Organism: Virgibacillus profundi. Proteins placed by automatic annotation (unreviewed entries).

Sub-pathway: L-serine from 3-phospho-D-glycerate
Step 1 of 3: phosphoglycerate dehydrogenase (EC 1.1.1.95); 2-oxoglutarate reductase (EC 1.1.1.399). Genes: CIL05_10115 (A0A2A2IFB3)
  (2R)-3-phosphoglycerate + NAD(+) = 3-phosphooxypyruvate + NADH + H(+) [RHEA:12641]
  (R)-2-hydroxyglutarate + NAD(+) = 2-oxoglutarate + NADH + H(+) [RHEA:49612]

Pathway: L-serine biosynthesis (amino-acid biosynthesis) in Virgibacillus profundi.
